A KEGG organism pathway
Organism: Aquirufa antheringensis (Prokaryotes > Bacteria > Bacteroidota > Aquirufa)
Genes are placed on KEGG's reference pathway by orthology. The organism may not use every step.

Reaction sequence 1
(1) UMP <=> UDP. ATP + UMP <=> ADP + UDP (R00158, EC 2.7.4.22). Catalysed by uridylate kinase: G9X63_07940.
(2) UDP <=> UTP. ATP + UDP <=> ADP + UTP (R00156, EC 2.7.4.6). Catalysed by nucleoside-diphosphate kinase: G9X63_02425.
(3) UTP => CTP. ATP + UTP + Ammonia <=> ADP + Orthophosphate + CTP (R00571, EC 6.3.4.2). Catalysed by CTP synthase: G9X63_10610. Alternatively: ATP + UTP + L-Glutamine + H2O <=> ADP + Orthophosphate + CTP + L-Glutamate (R00573, EC 6.3.4.2). Catalysed by CTP synthase: G9X63_10610.
(4) CTP <=> CDP. ATP + CDP <=> ADP + CTP (R00570, EC 2.7.4.6). Catalysed by nucleoside-diphosphate kinase: G9X63_02425.

Reaction sequence 2
(1) ADP => dADP. dADP + Thioredoxin disulfide + H2O <=> Thioredoxin + ADP (R02017, EC 1.17.4.1). Catalysed by ribonucleoside-diphosphate reductase alpha chain: G9X63_07815; ribonucleoside-diphosphate reductase beta chain: G9X63_07475.
(2) dADP => dATP. ATP + dADP <=> ADP + dATP (R01137, EC 2.7.4.6). Catalysed by nucleoside-diphosphate kinase: G9X63_02425.
(3) New starting compound: GDP => dGDP. dGDP + Thioredoxin disulfide + H2O <=> GDP + Thioredoxin (R02019, EC 1.17.4.1). Catalysed by ribonucleoside-diphosphate reductase alpha chain: G9X63_07815; ribonucleoside-diphosphate reductase beta chain: G9X63_07475.
(4) dGDP => dGTP. ATP + dGDP <=> ADP + dGTP (R01857, EC 2.7.4.6). Catalysed by nucleoside-diphosphate kinase: G9X63_02425.
(5) New starting compound: CDP => dCDP. dCDP + Thioredoxin disulfide + H2O <=> Thioredoxin + CDP (R02024, EC 1.17.4.1). Catalysed by ribonucleoside-diphosphate reductase alpha chain: G9X63_07815; ribonucleoside-diphosphate reductase beta chain: G9X63_07475.
(6) dCDP <=> dCTP. ATP + dCDP <=> ADP + dCTP (R02326, EC 2.7.4.6). Catalysed by nucleoside-diphosphate kinase: G9X63_02425.
(7) New starting compound: UDP => dUDP. dUDP + Thioredoxin disulfide + H2O <=> Thioredoxin + UDP (R02018, EC 1.17.4.1). Catalysed by ribonucleoside-diphosphate reductase alpha chain: G9X63_07815; ribonucleoside-diphosphate reductase beta chain: G9X63_07475.
(8) dUDP <=> dUTP. ATP + dUDP <=> ADP + dUTP (R02331, EC 2.7.4.6). Catalysed by nucleoside-diphosphate kinase: G9X63_02425.

Reaction sequence 3
(1) L-Glutamine => Carbamoyl phosphate. 2 ATP + L-Glutamine + HCO3- + H2O <=> 2 ADP + Orthophosphate + L-Glutamate + Carbamoyl phosphate (R00575, EC 6.3.5.5). Catalysed by carbamoyl-phosphate synthase large subunit: carB (G9X63_01660); carbamoyl-phosphate synthase small subunit: carA (G9X63_06235).
(2) Carbamoyl phosphate => N-Carbamoyl-L-aspartate. Carbamoyl phosphate + L-Aspartate <=> Orthophosphate + N-Carbamoyl-L-aspartate (R01397, EC 2.1.3.2). Catalysed by aspartate carbamoyltransferase catalytic subunit: G9X63_09315.
(3) N-Carbamoyl-L-aspartate <=> (S)-Dihydroorotate. (S)-Dihydroorotate + H2O <=> N-Carbamoyl-L-aspartate (R01993, EC 3.5.2.3). Catalysed by dihydroorotase: G9X63_04815, G9X63_06410.
(4) (S)-Dihydroorotate <=> Orotate. (S)-Dihydroorotate + Quinone <=> Orotate + Hydroquinone (R01868, EC 1.3.5.2). Catalysed by dihydroorotate dehydrogenase: G9X63_03730.
(5) Orotate + 5-Phospho-alpha-D-ribose 1-diphosphate <=> Orotidine 5'-phosphate. Orotidine 5'-phosphate + Diphosphate <=> Orotate + 5-Phospho-alpha-D-ribose 1-diphosphate (R01870, EC 2.4.2.10). Catalysed by orotate phosphoribosyltransferase: G9X63_00070.
(6) Orotidine 5'-phosphate => UMP. Orotidine 5'-phosphate <=> UMP + CO2 (R00965, EC 4.1.1.23). Catalysed by orotidine-5'-phosphate decarboxylase: pyrF (G9X63_09330).

Reaction sequence 4 (genes listed for only part of it)
(1) UDP => dUDP. Reaction R02018 (G9X63_07815, G9X63_07475), as in step 7 of reaction sequence 2.
(2) dUDP <=> dUTP. Reaction R02331 (G9X63_02425), as in step 8 of reaction sequence 2.
(3) dUTP => dUMP. Reaction R02100. No gene is listed for this step.
(4) dUMP => dTMP. dUMP + 5,10-Methylenetetrahydrofolate <=> Dihydrofolate + dTMP (R02101, EC 2.1.1.45). Catalysed by thymidylate synthase: G9X63_00435.
(5) dTMP => dTDP. Reaction R02094. No gene is listed for this step.
(6) dTDP <=> dTTP. ATP + dTDP <=> ADP + dTTP (R02093, EC 2.7.4.6). Catalysed by nucleoside-diphosphate kinase: G9X63_02425.

Further reactions
3-Oxopropanoate => 3-Hydroxypropanoate. 3-Hydroxypropanoate + NADP+ <=> 3-Oxopropanoate + NADPH + H+ (R09289, EC 1.1.1.-). Catalysed by 3-hydroxy acid dehydrogenase / malonic semialdehyde reductase: G9X63_09260.
Uracil => UMP. UMP + Diphosphate <=> Uracil + 5-Phospho-alpha-D-ribose 1-diphosphate (R00966, EC 2.4.2.9). Catalysed by pyrimidine operon attenuation protein / uracil phosphoribosyltransferase: G9X63_01510, pyrR (G9X63_09320).
UMP => Uridine. UMP + H2O <=> Uridine + Orthophosphate (R00963, EC 3.1.3.5). Catalysed by 5'/3'-nucleotidase: surE (G9X63_09795).
Uridine => UMP. ATP + Uridine <=> ADP + UMP (R00964, EC 2.7.1.48). Catalysed by uridine kinase: udk (G9X63_02685).
Uridine => UMP. UTP + Uridine <=> UDP + UMP (R00967). Catalysed by uridine kinase: udk.
Uridine => UMP. GTP + Uridine <=> GDP + UMP (R00968, EC 2.7.1.48). Catalysed by uridine kinase: udk.
Uridine => UMP. ITP + Uridine <=> IDP + UMP (R00970). Catalysed by uridine kinase: udk.
Uridine <=> Uracil. Uridine + Orthophosphate <=> Uracil + alpha-D-Ribose 1-phosphate (R01876, EC 2.4.2.3). Catalysed by uridine phosphorylase: G9X63_09785.
Uridine => UMP. dGTP + Uridine <=> dGDP + UMP (R01880). Catalysed by uridine kinase: udk.
Uridine => UMP. dTTP + Uridine <=> dTDP + UMP (R02097). Catalysed by uridine kinase: udk.
Uridine => UMP. dCTP + Uridine <=> dCDP + UMP (R02327). Catalysed by uridine kinase: udk.
Uridine => UMP. dUTP + Uridine <=> dUDP + UMP (R02332). Catalysed by uridine kinase: udk.
dUMP => Deoxyuridine. dUMP + H2O <=> Deoxyuridine + Orthophosphate (R02102, EC 3.1.3.5). Catalysed by 5'/3'-nucleotidase: surE.
Deoxyuridine => dUMP. ATP + Deoxyuridine <=> ADP + dUMP (R02099, EC 2.7.1.21). Catalysed by thymidine kinase: G9X63_03540.
Deoxyuridine <=> Uracil. Deoxyuridine + Orthophosphate <=> Uracil + 2-Deoxy-D-ribose 1-phosphate (R02484, EC 2.4.2.3). Catalysed by uridine phosphorylase: G9X63_09785.
dTMP => Thymidine. dTMP + H2O <=> Thymidine + Orthophosphate (R01569, EC 3.1.3.5). Catalysed by 5'/3'-nucleotidase: surE.
Thymidine => dTMP. ATP + Thymidine <=> ADP + dTMP (R01567, EC 2.7.1.21). Catalysed by thymidine kinase: G9X63_03540.
dTTP => dTMP. dTTP + H2O <=> dTMP + Diphosphate (R11323, EC 3.6.1.-). Catalysed by nucleoside triphosphate pyrophosphatase: maf (G9X63_09160).
UTP => UMP. UTP + H2O <=> UMP + Diphosphate (R00662, EC 3.6.1.-). Catalysed by nucleoside triphosphate pyrophosphatase: maf.
CTP => CMP. CTP + H2O <=> CMP + Diphosphate (R00515, EC 3.6.1.-). Catalysed by nucleoside triphosphate pyrophosphatase: maf.
Cytidine => CMP. ATP + Cytidine <=> ADP + CMP (R00513, EC 2.7.1.48). Catalysed by uridine kinase: udk.
CMP => Cytidine. CMP + H2O <=> Cytidine + Orthophosphate (R00511, EC 3.1.3.5). Catalysed by 5'/3'-nucleotidase: surE.
Cytidine => CMP. UTP + Cytidine <=> UDP + CMP (R00516). Catalysed by uridine kinase: udk.
CMP <=> CDP. ATP + CMP <=> ADP + CDP (R00512, EC 2.7.4.25). Catalysed by CMP/dCMP kinase: G9X63_08275.
dCMP => dUMP. dCMP + H2O <=> dUMP + Ammonia (R01663, EC 3.5.4.12). Catalysed by dCMP deaminase: G9X63_09560.
dCMP => Deoxycytidine. dCMP + H2O <=> Deoxycytidine + Orthophosphate (R01664, EC 3.1.3.5). Catalysed by 5'/3'-nucleotidase: surE.
dCMP <=> dCDP. ATP + dCMP <=> ADP + dCDP (R01665, EC 2.7.4.25). Catalysed by CMP/dCMP kinase: G9X63_08275.
2'-Deoxy-5-hydroxymethylcytidine-5'-diphosphate => 2'-Deoxy-5-hydroxymethylcytidine-5'-triphosphate. 2'-Deoxy-5-hydroxymethylcytidine-5'-diphosphate + ATP <=> 2'-Deoxy-5-hydroxymethylcytidine-5'-triphosphate + ADP (R00139, EC 2.7.4.6). Catalysed by nucleoside-diphosphate kinase: G9X63_02425.
Cytidine => CMP. GTP + Cytidine <=> GDP + CMP (R00517, EC 2.7.1.48). Catalysed by uridine kinase: udk.
Cytidine => CMP. dATP + Cytidine <=> dADP + CMP (R01548). Catalysed by uridine kinase: udk.
Cytidine => CMP. dGTP + Cytidine <=> dGDP + CMP (R02091). Catalysed by uridine kinase: udk.
Cytidine => CMP. dCTP + Cytidine <=> dCDP + CMP (R02371). Catalysed by uridine kinase: udk.
Cytidine => CMP. dUTP + Cytidine <=> dUDP + CMP (R02372). Catalysed by uridine kinase: udk.
3'-UMP => Uridine. 3'-UMP + H2O <=> Uridine + Orthophosphate (R01877, EC 3.1.3.6). Catalysed by 5'/3'-nucleotidase: surE.
3'-CMP => Cytidine. 3'-CMP + H2O <=> Cytidine + Orthophosphate (R02370, EC 3.1.3.6). Catalysed by 5'/3'-nucleotidase: surE.

This pathway is Pyrimidine metabolism - Aquirufa antheringensis.
KEGG pathway aanh00240
Class: Metabolism > Nucleotide metabolism

Modules complete in this genome
Pyrimidine ribonucleotide biosynthesis, UMP => UDP/UTP,CDP/CTP (M00052)
Deoxyribonucleotide biosynthesis, ADP/GDP/CDP/UDP => dATP/dGTP/dCTP/dUTP (M00053)
